Organism: Rattus norvegicus (translated from human by orthology)
Evidence: text mining, prediction, high-throughput screens or automatic expansion of pathway diagrams; not curated as such by hand

Text-mined or predicted regulation:
A6IHU9 induces transcription of [this gene product] [GEREDB; PMID 17267691]
A6ILF7 induces transcription of [this gene product] [GEREDB; PMID 17267691]
B0BMU5 induces transcription of [this gene product] [GEREDB; PMID 17267691]
Zfp263 regulates transcription of [this gene product] [PAZAR, DoRothEA confidence D; PMID 19887448]
Transcription factors without a cited paper, each regulates transcription of [this gene product]: A0A8I5ZMQ8, Egr1, Foxa1, Gata3, Hnf4a, Prdm14 [PAZAR, DoRothEA confidence D]

Target: Zic3
Identifier: A0A096MIX7